# Valine, leucine and isoleucine degradation - Janibacter alittae
KEGG pathway jai00280
Organism: Janibacter alittae (Prokaryotes > Bacteria > Actinomycetota > Janibacter)
Projected from a reference pathway through KEGG orthologs, so not all of it need apply to this organism.
Only part of this genome's gene assignments is listed here.
Class: Metabolism > Amino acid metabolism

[Propanoyl-CoA metabolism, propanoyl-CoA => succinyl-CoA (module M00741, partly present)]
(1) Propanoyl-CoA => (S)-Methylmalonyl-CoA. Reaction R01859.
(2) (S)-Methylmalonyl-CoA <=> (R)-Methylmalonyl-CoA. (R)-Methylmalonyl-CoA <=> (S)-Methylmalonyl-CoA (R02765, EC 5.1.99.1). Catalysed by methylmalonyl-CoA/ethylmalonyl-CoA epimerase: mce (V1351_04380).
(3) (R)-Methylmalonyl-CoA <=> Succinyl-CoA (R00833, EC 5.4.99.2). Catalysed by methylmalonyl-CoA mutase: V1351_02905.

[Further reactions]
- 4-Methyl-2-oxopentanoate + Thiamin diphosphate => 3-Methyl-1-hydroxybutyl-ThPP. 4-Methyl-2-oxopentanoate + Thiamin diphosphate <=> 3-Methyl-1-hydroxybutyl-ThPP + CO2 (R07601, EC 1.2.4.4). Catalysed by 2-oxoisovalerate dehydrogenase E1 component subunit alpha: pdhA (V1351_13695).
- 3-Methyl-1-hydroxybutyl-ThPP + Enzyme N6-(lipoyl)lysine <=> [Dihydrolipoyllysine-residue (2-methylpropanoyl)transferase] S-(3-methylbutanoyl)dihydrolipoyllysine + Thiamin diphosphate (R07602, EC 1.2.4.4). Catalysed by 2-oxoisovalerate dehydrogenase E1 component subunit alpha: pdhA.
- Enzyme N6-(dihydrolipoyl)lysine => Enzyme N6-(lipoyl)lysine. Enzyme N6-(dihydrolipoyl)lysine + NAD+ <=> Enzyme N6-(lipoyl)lysine + NADH + H+ (R07618, EC 1.8.1.4). Catalysed by dihydrolipoyl dehydrogenase: lpdA (V1351_06640), lpdA (V1351_10475).
- 3-Methyl-2-oxobutanoic acid + Thiamin diphosphate => 2-Methyl-1-hydroxypropyl-ThPP. 3-Methyl-2-oxobutanoic acid + Thiamin diphosphate <=> 2-Methyl-1-hydroxypropyl-ThPP + CO2 (R07599, EC 1.2.4.4). Catalysed by 2-oxoisovalerate dehydrogenase E1 component subunit alpha: pdhA.
- 2-Methyl-1-hydroxypropyl-ThPP + Enzyme N6-(lipoyl)lysine <=> [Dihydrolipoyllysine-residue (2-methylpropanoyl)transferase] S-(2-methylpropanoyl)dihydrolipoyllysine + Thiamin diphosphate (R07600, EC 1.2.4.4). Catalysed by 2-oxoisovalerate dehydrogenase E1 component subunit alpha: pdhA.
- (S)-3-Methyl-2-oxopentanoic acid + Thiamin diphosphate => 2-Methyl-1-hydroxybutyl-ThPP. (S)-3-Methyl-2-oxopentanoic acid + Thiamin diphosphate <=> 2-Methyl-1-hydroxybutyl-ThPP + CO2 (R07603, EC 1.2.4.4). Catalysed by 2-oxoisovalerate dehydrogenase E1 component subunit alpha: pdhA.
- Enzyme N6-(lipoyl)lysine + 2-Methyl-1-hydroxybutyl-ThPP => [Dihydrolipoyllysine-residue (2-methylpropanoyl)transferase] S-(2-methylbutanoyl)dihydrolipoyllysine + Thiamin diphosphate. 2-Methyl-1-hydroxybutyl-ThPP + Enzyme N6-(lipoyl)lysine <=> [Dihydrolipoyllysine-residue (2-methylpropanoyl)transferase] S-(2-methylbutanoyl)dihydrolipoyllysine + Thiamin diphosphate (R07604, EC 1.2.4.4). Catalysed by 2-oxoisovalerate dehydrogenase E1 component subunit alpha: pdhA.
- 2-Methylbut-2-enoyl-CoA => (2S,3S)-3-Hydroxy-2-methylbutanoyl-CoA. (2S,3S)-3-Hydroxy-2-methylbutanoyl-CoA <=> 2-Methylbut-2-enoyl-CoA + H2O (R04204, EC 4.2.1.17). Catalysed by enoyl-CoA hydratase: V1351_04485.
- Acetyl-CoA <=> Acetoacetyl-CoA. 2 Acetyl-CoA <=> CoA + Acetoacetyl-CoA (R00238, EC 2.3.1.9). Catalysed by acetyl-CoA C-acetyltransferase: V1351_04385, V1351_07770.
- 2-Methylprop-2-enoyl-CoA => (S)-3-Hydroxyisobutyryl-CoA. 2-Methylprop-2-enoyl-CoA + H2O <=> (S)-3-Hydroxyisobutyryl-CoA (R04224, EC 4.2.1.17). Catalysed by enoyl-CoA hydratase: V1351_04485.
- 3-Methylcrotonyl-CoA <=> 3-Hydroxyisovaleryl-CoA. 3-Hydroxyisovaleryl-CoA <=> 3-Methylcrotonyl-CoA + H2O (R04137, EC 4.2.1.17). Catalysed by enoyl-CoA hydratase: V1351_04485.
- 2-Methyl-3-oxopropanoate => Propanoyl-CoA. 2-Methyl-3-oxopropanoate + CoA + NAD+ <=> Propanoyl-CoA + CO2 + NADH + H+ (R00922, EC 1.2.1.27). Catalysed by malonate-semialdehyde dehydrogenase (acetylating) / methylmalonate-semialdehyde dehydrogenase: V1351_15710.
- L-3-Aminoisobutanoate <=> (S)-Methylmalonate semialdehyde. L-3-Aminoisobutanoate + 2-Oxoglutarate <=> (S)-Methylmalonate semialdehyde + L-Glutamate (R04188, EC 2.6.1.22). Catalysed by 4-aminobutyrate aminotransferase / (S)-3-amino-2-methylpropionate transaminase / 5-aminovalerate transaminase: gabT (V1351_13435).
